Organism: Physcomitrium patens
Source: MapMan bin assignment (PLAZA 5.0)

Genes assigned to this bin (3):
- LOC112272776 (palmitoyl-monogalactosyldiacylglycerol delta-7 desaturase, chloroplastic)
- LOC112294672 (palmitoyl-monogalactosyldiacylglycerol delta-7 desaturase, chloroplastic)
- LOC141046433 (palmitoyl-monogalactosyldiacylglycerol delta-7 desaturase, chloroplastic-like)

MapMan bin: Lipid metabolism > fatty acid biosynthesis > fatty acid desaturation > delta-7/delta-9 fatty acid desaturase (FAD5/ADS)
Identifier: 5.1.7.5
Parent bin: Lipid metabolism > fatty acid biosynthesis > fatty acid desaturation
